7-cyano-7-deazaguanine biosynthesis in Dyella dinghuensis

Class: Purine metabolism. Proteins placed by automatic annotation (unreviewed entries).

Member: 6-carboxytetrahydropterin synthase (EC 4.1.2.50). Genes: queD (EKH79_11695, A0A432LRF7)
  7,8-dihydroneopterin 3'-triphosphate + H2O = 6-carboxy-5,6,7,8-tetrahydropterin + triphosphate + acetaldehyde + 2 H(+) [RHEA:27966]
Member: 7-carboxy-7-deazaguanine synthase (EC 4.3.99.3). Genes: queE (EKH79_14880, A0A3S0QVQ3)
  6-carboxy-5,6,7,8-tetrahydropterin + H(+) = 7-carboxy-7-carbaguanine + NH4(+) [RHEA:27974]
Member: 7-cyano-7-deazaguanine synthase (EC 6.3.4.20). Genes: queC (EKH79_14885, A0A3S0PEK1)
  7-carboxy-7-carbaguanine + NH4(+) + 2 ATP = 7-cyano-7-carbaguanine + 2 AMP + 2 diphosphate + 2 H(+) [RHEA:27982]
